Organism: Mycobacterium hiberniae. Proteins placed by automatic annotation (unreviewed entries).

Sub-pathway: L-threonine from L-aspartate
Step 1 of 5: aspartate kinase (EC 2.7.2.4). Genes: ask (MHIB_37830, A0A7I7X7Z2)
  L-aspartate + ATP = 4-phospho-L-aspartate + ADP [RHEA:23776]
Step 2 of 5: aspartate-semialdehyde dehydrogenase (EC 1.2.1.11). Genes: asd (MHIB_37840, A0A7I7X6P4)
  L-aspartate 4-semialdehyde + phosphate + NADP(+) = 4-phospho-L-aspartate + NADPH + H(+) [RHEA:24284]
Step 3 of 5: homoserine dehydrogenase (EC 1.1.1.3). Genes: MHIB_07870 (A0A7I7WXQ2)
  L-homoserine + NAD(+) = L-aspartate 4-semialdehyde + NADH + H(+) [RHEA:15757]
  L-homoserine + NADP(+) = L-aspartate 4-semialdehyde + NADPH + H(+) [RHEA:15761]
Step 4 of 5: homoserine kinase (EC 2.7.1.39). Genes: thrB (MHIB_07890, A0A7I7X0J2)
  L-homoserine + ATP = O-phospho-L-homoserine + ADP + H(+) [RHEA:13985]
Step 5 of 5: threonine synthase (EC 4.2.3.1). Genes: thrC (MHIB_07880, A0A7I7WZ67)
  O-phospho-L-homoserine + H2O = L-threonine + phosphate [RHEA:10840]

Pathway: L-threonine biosynthesis (amino-acid biosynthesis) in Mycobacterium hiberniae.
